Organism: Streptococcus periodonticum. Proteins placed by automatic annotation (unreviewed entries).

Other members. Genes: lspA (EHW89_03645, A0A3Q9F3R2)

Pathway: lipoprotein biosynthesis (signal peptide cleavage) (protein modification) in Streptococcus periodonticum.
